# Porphyrin metabolism - Chlorobium limicola
KEGG pathway cli00860
Organism: Chlorobium limicola (Prokaryotes > Bacteria > Chlorobiota > Chlorobium)
The steps and any description are KEGG's general ones. This genome's genes are matched to them by orthology.
Class: Metabolism > Metabolism of cofactors and vitamins

Porphyrins are a group of chemical compounds with the backbone ring structure consisting of four linked pyrrole units. Metal complexes of porphyrins, as well as those of corrinoids with the one-carbon shorter ring structure, play important biological roles. They include iron-containing heme, magnesium-containing chlorophyll, nickel-containing coenzyme F430 and cobalt-containing cobamide (such as vitamin B12 coenzyme) as shown in this map.

## Heme biosynthesis, plants and bacteria, glutamate => heme (module M00121, complete in this genome)
(1) L-Glutamate => L-Glutamyl-tRNA(Glu). tRNA(Glu) + L-Glutamate + ATP <=> L-Glutamyl-tRNA(Glu) + Diphosphate + AMP (R05578, EC 6.1.1.17). Catalysed by glutamyl-tRNA synthetase: Clim_0359.
(2) L-Glutamyl-tRNA(Glu) => (S)-4-Amino-5-oxopentanoate. L-Glutamyl-tRNA(Glu) + NADPH + H+ <=> (S)-4-Amino-5-oxopentanoate + tRNA(Glu) + NADP+ (R04109, EC 1.2.1.70). Catalysed by glutamyl-tRNA reductase: Clim_0894.
(3) (S)-4-Amino-5-oxopentanoate => 5-Aminolevulinate. 5-Aminolevulinate <=> (S)-4-Amino-5-oxopentanoate (R02272, EC 5.4.3.8). Catalysed by glutamate-1-semialdehyde 2,1-aminomutase: Clim_2394.
(4) 5-Aminolevulinate => Porphobilinogen. 2 5-Aminolevulinate <=> Porphobilinogen + 2 H2O (R00036, EC 4.2.1.24). Catalysed by porphobilinogen synthase: Clim_0882.
(5) Porphobilinogen => Hydroxymethylbilane. 4 Porphobilinogen + H2O <=> Hydroxymethylbilane + 4 Ammonia (R00084, EC 2.5.1.61). Catalysed by hydroxymethylbilane synthase: Clim_0893.
(6) Hydroxymethylbilane => Uroporphyrinogen III. Hydroxymethylbilane <=> Uroporphyrinogen III + H2O (R03165, EC 4.2.1.75). Catalysed by uroporphyrinogen-III synthase: Clim_0892; uroporphyrinogen III methyltransferase / synthase: Clim_0709.
(7) Uroporphyrinogen III => Coproporphyrinogen III. Uroporphyrinogen III <=> Coproporphyrinogen III + 4 CO2 (R03197, EC 4.1.1.37). Catalysed by uroporphyrinogen decarboxylase: Clim_2341.
(8) Coproporphyrinogen III => Protoporphyrinogen IX. Coproporphyrinogen III + 2 S-Adenosyl-L-methionine <=> Protoporphyrinogen IX + 2 CO2 + 2 L-Methionine + 2 5'-Deoxyadenosine (R06895, EC 1.3.98.3). Catalysed by oxygen-independent coproporphyrinogen III oxidase: Clim_1952.
(9) Protoporphyrinogen IX => Protoporphyrin. Protoporphyrinogen IX + 3 Oxygen <=> Protoporphyrin + 3 Hydrogen peroxide (R03222, EC 1.3.3.4). Catalysed by protoporphyrinogen/coproporphyrinogen III oxidase: Clim_0884.
(10) Protoporphyrin => Heme. Protoporphyrin + Fe2+ <=> Heme + 2 H+ (R00310, EC 4.98.1.1). Catalysed by protoporphyrin/coproporphyrin ferrochelatase: Clim_2010.

## Cobalamin biosynthesis, cobyrinate a,c-diamide => cobalamin (module M00122, partly present)
(1) Cob(II)yrinate a,c diamide => Adenosyl cobyrinate a,c diamide. 2 ATP + 2 Cob(II)yrinate a,c diamide + [Reduced NADPH---hemoprotein reductase] <=> 2 Triphosphate + 2 Adenosyl cobyrinate a,c diamide + [Oxidized NADPH---hemoprotein reductase] (R12184, EC 2.5.1.17). Catalysed by cob(I)alamin adenosyltransferase: Clim_1069.
(2) Adenosyl cobyrinate a,c diamide => Adenosyl cobyrinate hexaamide. Adenosyl cobyrinate a,c diamide + 4 L-Glutamine + 4 ATP + 4 H2O <=> Adenosyl cobyrinate hexaamide + 4 L-Glutamate + 4 Orthophosphate + 4 ADP (R05225, EC 6.3.5.10). Catalysed by adenosylcobyric acid synthase: Clim_1066.
(3) Adenosyl cobyrinate hexaamide => Adenosyl cobinamide. ATP + Adenosyl cobyrinate hexaamide + (R)-1-Aminopropan-2-ol <=> ADP + Orthophosphate + Adenosyl cobinamide (R07302, EC 6.3.1.10). Catalysed by adenosylcobinamide-phosphate synthase: Clim_1068.
(4) Adenosyl cobinamide => Adenosyl cobinamide phosphate. Adenosyl cobinamide + ATP <=> Adenosyl cobinamide phosphate + ADP (R05221, EC 2.7.1.156). Catalysed by adenosylcobinamide kinase / adenosylcobinamide-phosphate guanylyltransferase: Clim_1078. Alternatively: Adenosyl cobinamide + GTP <=> Adenosyl cobinamide phosphate + GDP (R06558, EC 2.7.1.156). Catalysed by adenosylcobinamide kinase / adenosylcobinamide-phosphate guanylyltransferase: Clim_1078.
* Alternative to steps 3-4: Adenosyl cobyrinate hexaamide => Adenosyl cobinamide phosphate. Adenosyl cobyrinate hexaamide + D-1-Aminopropan-2-ol O-phosphate + ATP <=> Adenosyl cobinamide phosphate + ADP + Orthophosphate (R06529, EC 6.3.1.10). Catalysed by adenosylcobinamide-phosphate synthase: Clim_1068.
(5) Adenosyl cobinamide phosphate => Adenosine-GDP-cobinamide. Adenosyl cobinamide phosphate + GTP <=> Adenosine-GDP-cobinamide + Diphosphate (R05222, EC 2.7.7.62). Catalysed by adenosylcobinamide kinase / adenosylcobinamide-phosphate guanylyltransferase: Clim_1078.
(6) New starting compound: Dimethylbenzimidazole => N1-(5-Phospho-alpha-D-ribosyl)-5,6-dimethylbenzimidazole. Nicotinate D-ribonucleotide + Dimethylbenzimidazole <=> Nicotinate + N1-(5-Phospho-alpha-D-ribosyl)-5,6-dimethylbenzimidazole + H+ (R04148, EC 2.4.2.21). Catalysed by nicotinate-nucleotide--dimethylbenzimidazole phosphoribosyltransferase: Clim_1079.
(7) N1-(5-Phospho-alpha-D-ribosyl)-5,6-dimethylbenzimidazole => alpha-Ribazole. Reaction R04594. No gene is listed for this step.
(8) Adenosine-GDP-cobinamide + alpha-Ribazole => Cobamide coenzyme. Cobamide coenzyme + GMP <=> Adenosine-GDP-cobinamide + alpha-Ribazole (R05223, EC 2.7.8.26). Catalysed by adenosylcobinamide-GDP ribazoletransferase: Clim_1081.

## Heme biosynthesis, bacteria, glutamyl-tRNA => coproporphyrin III => heme (module M00926, partly present)
(1) L-Glutamyl-tRNA(Glu) => (S)-4-Amino-5-oxopentanoate. Reaction R04109 (Clim_0894), as in step 2 of module M00121.
(2) (S)-4-Amino-5-oxopentanoate => 5-Aminolevulinate. Reaction R02272 (Clim_2394), as in step 3 of module M00121.
(3) 5-Aminolevulinate => Porphobilinogen. Reaction R00036 (Clim_0882), as in step 4 of module M00121.
(4) Porphobilinogen => Hydroxymethylbilane. Reaction R00084 (Clim_0893), as in step 5 of module M00121.
(5) Hydroxymethylbilane => Uroporphyrinogen III. Reaction R03165 (Clim_0892, Clim_0709), as in step 6 of module M00121.
(6) Uroporphyrinogen III => Coproporphyrinogen III. Reaction R03197 (Clim_2341), as in step 7 of module M00121.
(7) Coproporphyrinogen III => Coproporphyrin III. Coproporphyrinogen III + 3 Oxygen <=> Coproporphyrin III + 3 Hydrogen peroxide (R04178, EC 1.3.3.15). Catalysed by protoporphyrinogen/coproporphyrinogen III oxidase: Clim_0884.
(8) Coproporphyrin III => Fe-coproporphyrin III. Fe-coproporphyrin III + 2 H+ <=> Coproporphyrin III + Fe2+ (R11329, EC 4.99.1.9). Catalysed by protoporphyrin/coproporphyrin ferrochelatase: Clim_2010.
(9) Fe-coproporphyrin III => Heme. Reaction R11522. No gene is listed for this step.

## Siroheme biosynthesis, glutamyl-tRNA => siroheme (module M00846, partly present)
(1) L-Glutamyl-tRNA(Glu) => (S)-4-Amino-5-oxopentanoate. Reaction R04109 (Clim_0894), as in step 2 of module M00121.
(2) (S)-4-Amino-5-oxopentanoate => 5-Aminolevulinate. Reaction R02272 (Clim_2394), as in step 3 of module M00121.
(3) 5-Aminolevulinate => Porphobilinogen. Reaction R00036 (Clim_0882), as in step 4 of module M00121.
(4) Porphobilinogen => Hydroxymethylbilane. Reaction R00084 (Clim_0893), as in step 5 of module M00121.
(5) Hydroxymethylbilane => Uroporphyrinogen III. Reaction R03165 (Clim_0892, Clim_0709), as in step 6 of module M00121.
(6) Uroporphyrinogen III => Precorrin 2. 2 S-Adenosyl-L-methionine + Uroporphyrinogen III <=> 2 S-Adenosyl-L-homocysteine + Precorrin 2 (R03194, EC 2.1.1.107). Catalysed by uroporphyrin-III C-methyltransferase: Clim_1009; uroporphyrinogen III methyltransferase / synthase: Clim_0709.
(7) Precorrin 2 => Sirohydrochlorin. Precorrin 2 + NAD+ <=> Sirohydrochlorin + NADH + H+ (R03947, EC 1.3.1.76). Catalysed by precorrin-2 dehydrogenase: Clim_0708.
(8) Sirohydrochlorin => Siroheme. Reaction R02864. No gene is listed for this step.

## Further reactions
* Sirohydrochlorin => Cobalt-sirohydrochlorin. Sirohydrochlorin + Cobalt ion <=> Cobalt-sirohydrochlorin + 2 H+ (R05807, EC 4.99.1.3). Catalysed by sirohydrochlorin cobaltochelatase: Clim_1010.
* Cobalt-sirohydrochlorin => Cobalt-factor III. Cobalt-sirohydrochlorin + S-Adenosyl-L-methionine <=> Cobalt-factor III + S-Adenosyl-L-homocysteine (R05808, EC 2.1.1.151). Catalysed by precorrin-2/cobalt-factor-2 C20-methyltransferase: Clim_1011.
* Cobalt-dihydro-precorrin 6 => Cobalt-precorrin 7. Cobalt-dihydro-precorrin 6 + S-Adenosyl-L-methionine <=> Cobalt-precorrin 7 + S-Adenosyl-L-homocysteine + CO2 (R07774, EC 2.1.1.196). Catalysed by precorrin-6B C5,15-methyltransferase / cobalt-precorrin-6B C5,C15-methyltransferase: Clim_1013.
* Cobalt-precorrin 7 => Cobalt-precorrin 8. Cobalt-precorrin 7 + S-Adenosyl-L-methionine <=> Cobalt-precorrin 8 + S-Adenosyl-L-homocysteine (R07775, EC 2.1.1.289). Catalysed by precorrin-6B C5,15-methyltransferase / cobalt-precorrin-6B C5,C15-methyltransferase: Clim_1013.
* Cobyrinate => Cob(II)yrinate a,c diamide. Cobyrinate + 2 L-Glutamine + 2 ATP + 2 H2O <=> Cob(II)yrinate a,c diamide + 2 L-Glutamate + 2 ADP + 2 Orthophosphate (R05815, EC 6.3.5.11). Catalysed by cobyrinic acid a,c-diamide synthase: Clim_0692, Clim_0252.
* Precorrin 2 => Precorrin 3A. S-Adenosyl-L-methionine + Precorrin 2 <=> S-Adenosyl-L-homocysteine + Precorrin 3A + H+ (R03948, EC 2.1.1.130). Catalysed by precorrin-2/cobalt-factor-2 C20-methyltransferase: Clim_1011.
* Precorrin 6Y => Precorrin 8X. 2 S-Adenosyl-L-methionine + Precorrin 6Y <=> 2 S-Adenosyl-L-homocysteine + Precorrin 8X + CO2 (R05149, EC 2.1.1.132). Catalysed by precorrin-6B C5,15-methyltransferase / cobalt-precorrin-6B C5,C15-methyltransferase: Clim_1013.
* Hydrogenobyrinate => Hydrogenobyrinate a,c diamide. Hydrogenobyrinate + 2 L-Glutamine + 2 ATP + 2 H2O <=> Hydrogenobyrinate a,c diamide + 2 Orthophosphate + 2 L-Glutamate + 2 ADP (R05224, EC 6.3.5.9). Catalysed by cobyrinic acid a,c-diamide synthase: Clim_0692, Clim_0252.
* Hydrogenobyrinate a,c diamide => Cob(II)yrinate a,c diamide. Hydrogenobyrinate a,c diamide + Cobalt ion + ATP + H2O <=> Cob(II)yrinate a,c diamide + Orthophosphate + ADP + H+ (R05227, EC 6.6.1.2). Catalysed by cobaltochelatase CobN: Clim_1018, Clim_1022.
* Cob(I)yrinate a,c diamide => Adenosyl cobyrinate a,c diamide. Cob(I)yrinate a,c diamide + ATP <=> Adenosyl cobyrinate a,c diamide + Triphosphate (R05220, EC 2.5.1.17). Catalysed by cob(I)alamin adenosyltransferase: Clim_1069.
* Uroporphyrinogen I => Coproporphyrinogen I. Uroporphyrinogen I <=> Coproporphyrinogen I + 4 CO2 (R04972, EC 4.1.1.37). Catalysed by uroporphyrinogen decarboxylase: Clim_2341.
* Protoporphyrin => Magnesium protoporphyrin. ATP + Protoporphyrin + Magnesium cation + H2O <=> ADP + Orthophosphate + Magnesium protoporphyrin + 2 H+ (R03877, EC 6.6.1.1). Catalysed by magnesium chelatase subunit H: Clim_2156, Clim_2154; magnesium chelatase subunit D: Clim_1492, Clim_1020; magnesium chelatase subunit I: Clim_1493, Clim_1021.
* Magnesium protoporphyrin => Magnesium protoporphyrin monomethyl ester. S-Adenosyl-L-methionine + Magnesium protoporphyrin <=> S-Adenosyl-L-homocysteine + Magnesium protoporphyrin monomethyl ester (R04237, EC 2.1.1.11). Catalysed by magnesium-protoporphyrin O-methyltransferase: Clim_2157.
* Divinylprotochlorophyllide => Protochlorophyllide. Divinylprotochlorophyllide + 2 H+ <=> Protochlorophyllide (R06271). Catalysed by divinyl protochlorophyllide a 8-vinyl-reductase: Clim_2191.
* Chlorophyllide => Chlorophyll a. Chlorophyllide + Phytyl diphosphate <=> Chlorophyll a + Diphosphate (R06284, EC 2.5.1.62). Catalysed by chlorophyll/bacteriochlorophyll a synthase: Clim_0630, Clim_1155.
* Chlorophyllide => 3-Vinylbacteriochlorophyllide a. Chlorophyllide + 2 Reduced ferredoxin + ATP + H2O + 2 H+ <=> 3-Vinylbacteriochlorophyllide a + 2 Oxidized ferredoxin + ADP + Orthophosphate (R09053, EC 1.3.7.15). Catalysed by 3,8-divinyl chlorophyllide a/chlorophyllide a reductase subunit X: Clim_0897; 3,8-divinyl chlorophyllide a/chlorophyllide a reductase subunit Y: Clim_2035; 3,8-divinyl chlorophyllide a/chlorophyllide a reductase subunit Z: Clim_0157.
* 3-Vinylbacteriochlorophyllide a => 3-Hydroxyethylbacteriochlorophyllide a. 3-Vinylbacteriochlorophyllide a + H2O <=> 3-Hydroxyethylbacteriochlorophyllide a (R09054, EC 4.2.1.165). Catalysed by 3-vinyl bacteriochlorophyllide hydratase: Clim_0899.
* 3-Hydroxyethylbacteriochlorophyllide a => Bacteriochlorophyllide a. 3-Hydroxyethylbacteriochlorophyllide a + NAD+ <=> Bacteriochlorophyllide a + NADH + H+ (R09055, EC 1.1.1.396). Catalysed by bacteriochlorophyllide a dehydrogenase: Clim_0898.
* Bacteriochlorophyllide b => Geranylgeranyl bacteriochlorophyllide b. Bacteriochlorophyllide b + Geranylgeranyl diphosphate <=> Geranylgeranyl bacteriochlorophyllide b + Diphosphate (R11517, EC 2.5.1.133). Catalysed by chlorophyll/bacteriochlorophyll a synthase: Clim_0630, Clim_1155.
* Geranylgeranyl bacteriochlorophyllide b => Bacteriochlorophyll b. Geranylgeranyl bacteriochlorophyllide b + 3 NADPH + 3 H+ <=> Bacteriochlorophyll b + 3 NADP+ (R11518, EC 1.3.1.111). Catalysed by geranylgeranyl diphosphate/geranylgeranyl-bacteriochlorophyllide a reductase: Clim_0022.
* Bacteriochlorophyllide a => Geranylgeranyl bacteriochlorophyllide a. Geranylgeranyl diphosphate + Bacteriochlorophyllide a <=> Geranylgeranyl bacteriochlorophyllide a + Diphosphate (R11514, EC 2.5.1.133). Catalysed by chlorophyll/bacteriochlorophyll a synthase: Clim_0630, Clim_1155.
* Geranylgeranyl bacteriochlorophyllide a => Bacteriochlorophyll a. Bacteriochlorophyll a + 3 NADP+ <=> Geranylgeranyl bacteriochlorophyllide a + 3 NADPH + 3 H+ (R11226, EC 1.3.1.111). Catalysed by geranylgeranyl diphosphate/geranylgeranyl-bacteriochlorophyllide a reductase: Clim_0022.
* Chlorophyllide => 3-Hydroxyethylchlorophyllide a. Chlorophyllide + H2O <=> 3-Hydroxyethylchlorophyllide a (R09059, EC 4.2.1.165). Catalysed by 3-vinyl bacteriochlorophyllide hydratase: Clim_0899.
* 3-Hydroxyethylchlorophyllide a => 3-Hydroxyethylbacteriochlorophyllide a. 3-Hydroxyethylchlorophyllide a + 2 Reduced ferredoxin + ATP + H2O + 2 H+ <=> 3-Hydroxyethylbacteriochlorophyllide a + 2 Oxidized ferredoxin + ADP + Orthophosphate (R09060, EC 1.3.7.15). Catalysed by 3,8-divinyl chlorophyllide a/chlorophyllide a reductase subunit X: Clim_0897; 3,8-divinyl chlorophyllide a/chlorophyllide a reductase subunit Y: Clim_2035; 3,8-divinyl chlorophyllide a/chlorophyllide a reductase subunit Z: Clim_0157.
* Chlorophyllide => 8-Ethyl-12-methyl-3-vinylbacteriochlorophyllide d. Chlorophyllide + H2O <=> 8-Ethyl-12-methyl-3-vinylbacteriochlorophyllide d + Methanol + CO2 (R09061, EC 3.1.1.100). Catalysed by chlorophyllide a hydrolase: Clim_1212.
* 8-Ethyl-12-methyl-3-vinylbacteriochlorophyllide d => 8,12-Diethyl-3-vinylbacteriochlorophyllide d. 8-Ethyl-12-methyl-3-vinylbacteriochlorophyllide d + S-Adenosyl-L-methionine <=> 8,12-Diethyl-3-vinylbacteriochlorophyllide d + S-Adenosyl-L-homocysteine (R11507, EC 2.1.1.331). Catalysed by bacteriochlorophyllide d C-12(1)-methyltransferase: Clim_1516.
* 8,12-Diethyl-3-vinylbacteriochlorophyllide d => 12-Ethyl-8-propyl-3-vinylbacteriochlorophyllide d. 8,12-Diethyl-3-vinylbacteriochlorophyllide d + S-Adenosyl-L-methionine <=> 12-Ethyl-8-propyl-3-vinylbacteriochlorophyllide d + S-Adenosyl-L-homocysteine (R11508, EC 2.1.1.332). Catalysed by bacteriochlorophyllide d C-8(2)-methyltransferase: Clim_1975.
* 12-Ethyl-8-propyl-3-vinylbacteriochlorophyllide d => 12-Ethyl-8-isobutyl-3-vinylbacteriochlorophyllide d. 12-Ethyl-8-propyl-3-vinylbacteriochlorophyllide d + S-Adenosyl-L-methionine <=> 12-Ethyl-8-isobutyl-3-vinylbacteriochlorophyllide d + S-Adenosyl-L-homocysteine (R11509, EC 2.1.1.332). Catalysed by bacteriochlorophyllide d C-8(2)-methyltransferase: Clim_1975.
* Links 12-Ethyl-8-isobutyl-3-vinylbacteriochlorophyllide d and 12-Ethyl-8-isobutylbacteriochlorophyllide d. 12-Ethyl-8-isobutyl-3-vinylbacteriochlorophyllide d + H2O <=> 12-Ethyl-8-isobutylbacteriochlorophyllide d (R11513, EC 4.2.1.169). Catalysed by 3-vinyl bacteriochlorophyllide hydratase: Clim_1974.
* Links 12-Ethyl-8-propyl-3-vinylbacteriochlorophyllide d and 12-Ethyl-8-propylbacteriochlorophyllide d. 12-Ethyl-8-propyl-3-vinylbacteriochlorophyllide d + H2O <=> 12-Ethyl-8-propylbacteriochlorophyllide d (R11512, EC 4.2.1.169). Catalysed by 3-vinyl bacteriochlorophyllide hydratase: Clim_1974.
* Links 8,12-Diethyl-3-vinylbacteriochlorophyllide d and 8,12-Diethylbacteriochlorophyllide d. 8,12-Diethyl-3-vinylbacteriochlorophyllide d + H2O <=> 8,12-Diethylbacteriochlorophyllide d (R11511, EC 4.2.1.169). Catalysed by 3-vinyl bacteriochlorophyllide hydratase: Clim_1974.
* Links 8-Ethyl-12-methyl-3-vinylbacteriochlorophyllide d and 8-Ethyl-12-methylbacteriochlorophyllide d. 8-Ethyl-12-methyl-3-vinylbacteriochlorophyllide d + H2O <=> 8-Ethyl-12-methylbacteriochlorophyllide d (R11510, EC 4.2.1.169). Catalysed by 3-vinyl bacteriochlorophyllide hydratase: Clim_1974.
* Chlorophyllide b => Chlorophyll b. Chlorophyllide b + Phytyl diphosphate <=> Chlorophyll b + Diphosphate (R09067, EC 2.5.1.62). Catalysed by chlorophyll/bacteriochlorophyll a synthase: Clim_0630, Clim_1155.
* Protochlorophyllide => Chlorophyllide. Chlorophyllide + Oxidized ferredoxin + 2 ADP + 2 Orthophosphate <=> Protochlorophyllide + Reduced ferredoxin + 2 ATP + 2 H2O (R06282, EC 1.3.7.7). Catalysed by light-independent protochlorophyllide reductase subunit L: Clim_2192; light-independent protochlorophyllide reductase subunit N: Clim_2194; light-independent protochlorophyllide reductase subunit B: Clim_2193.
* Divinylprotochlorophyllide => Protochlorophyllide. Protochlorophyllide + 2 Oxidized ferredoxin <=> Divinylprotochlorophyllide + 2 Reduced ferredoxin + 2 H+ (R11519, EC 1.3.7.13). Catalysed by 3,8-divinyl protochlorophyllide a 8-vinyl-reductase (ferredoxin): Clim_0952, Clim_1791.
* 13(1)-Oxo-magnesium-protoporphyrin IX 13-monomethyl ester => Divinylprotochlorophyllide. 13(1)-Oxo-magnesium-protoporphyrin IX 13-monomethyl ester + S-Adenosyl-L-methionine <=> Divinylprotochlorophyllide + 5'-Deoxyadenosine + L-Methionine (R06270, EC 1.21.98.3). Catalysed by anaerobic magnesium-protoporphyrin IX monomethyl ester cyclase: Clim_2158.
* 13(1)-Hydroxy-magnesium-protoporphyrin IX 13-monomethyl ester => 13(1)-Oxo-magnesium-protoporphyrin IX 13-monomethyl ester. 13(1)-Hydroxy-magnesium-protoporphyrin IX 13-monomethyl ester + S-Adenosyl-L-methionine <=> 13(1)-Oxo-magnesium-protoporphyrin IX 13-monomethyl ester + 5'-Deoxyadenosine + L-Methionine (R06269, EC 1.21.98.3). Catalysed by anaerobic magnesium-protoporphyrin IX monomethyl ester cyclase: Clim_2158.
* Magnesium protoporphyrin monomethyl ester => 13(1)-Hydroxy-magnesium-protoporphyrin IX 13-monomethyl ester. Magnesium protoporphyrin monomethyl ester + S-Adenosyl-L-methionine + H2O <=> 13(1)-Hydroxy-magnesium-protoporphyrin IX 13-monomethyl ester + 5'-Deoxyadenosine + L-Methionine (R06268, EC 1.21.98.3). Catalysed by anaerobic magnesium-protoporphyrin IX monomethyl ester cyclase: Clim_2158.
* Fe2+ => Fe3+. Oxygen + 4 Fe2+ + 4 H+ <=> 4 Fe3+ + 2 H2O (R00078, EC 1.16.3.1). Catalysed by bacterioferritin: Clim_0092.
* Cobamide coenzyme => Adenosyl cobinamide phosphate. Cobamide coenzyme + H2O <=> Adenosyl cobinamide phosphate + alpha-Ribazole (R12857). Catalysed by adenosylcobalamin phosphodiesterase: Clim_1072.
* Cob(I)alamin => Cobamide coenzyme. ATP + Cob(I)alamin <=> Triphosphate + Cobamide coenzyme (R01492, EC 2.5.1.17). Catalysed by cob(I)alamin adenosyltransferase: Clim_1069.
* L-Threonine O-3-phosphate => D-1-Aminopropan-2-ol O-phosphate. L-Threonine O-3-phosphate <=> D-1-Aminopropan-2-ol O-phosphate + CO2 (R06530, EC 4.1.1.81). Catalysed by threonine-phosphate decarboxylase: Clim_1067.
* Cobinamide => Adenosyl cobinamide. ATP + Cobinamide <=> Triphosphate + Adenosyl cobinamide (R07268, EC 2.5.1.17). Catalysed by cob(I)alamin adenosyltransferase: Clim_1069.
* Links Bacteriochlorophyllide d and Bacteriochlorophyllide c. Bacteriochlorophyllide d + S-Adenosyl-L-methionine <=> Bacteriochlorophyllide c + S-Adenosyl-L-homocysteine (R09063, EC 2.1.1.333). Catalysed by bacteriochlorophyllide d C-20 methyltransferase: Clim_2496.
* Bacteriochlorophyllide c => Bacteriochlorophyll c. Bacteriochlorophyllide c + trans,trans-Farnesyl diphosphate <=> Bacteriochlorophyll c + Diphosphate (R09064, EC 2.5.1.-). Catalysed by bacteriochlorophyll c synthase: Clim_2172.
* Links Bacteriochlorophyllide d and Bacteriochlorophyll d. Bacteriochlorophyllide d + trans,trans-Farnesyl diphosphate <=> Bacteriochlorophyll d + Diphosphate (R09065, EC 2.5.1.-). Catalysed by bacteriochlorophyll c synthase: Clim_2172.

## Modules complete in this genome
* Heme biosynthesis, plants and bacteria, glutamate => heme (M00121)
